MapMan bin: Cell wall organisation > cell wall proteins > hydroxyproline-rich glycoprotein activities > arabinogalactan-protein activities > lysine-rich arabinogalactan protein
Species: Tarenaya hassleriana
Database: MapMan bin assignment (PLAZA 5.0)
Identifier: 21.4.1.1.2
Parent bin: Cell wall organisation > cell wall proteins > hydroxyproline-rich glycoprotein activities > arabinogalactan-protein activities

Genes assigned to this bin (4):
- THA.LOC104807612
- THA.LOC104798957
- THA.LOC104819871
- THA.LOC104805631
